A KEGG organism pathway
Organism: Solenopsis invicta (red fire ant) (Eukaryotes > Animals > Insects > Hymenoptera)
Derived from the reference map by orthology, which does not show that the pathway is active here.

Reactions
* Morphine (BAN) => Morphine-3-glucuronide. Morphine + UDP-glucuronate <=> Morphine-3-glucuronide + UDP (R08262, EC 2.4.1.17). Catalysed by glucuronosyltransferase: 105193456, 105196490, 105197697, 105198755, 105199864, 105200780, 105200783, 105200784, 105201312, 105201745, 105203837, 105204703, Ugt50B3 (105207961), 120356776, 120357471.
* Morphine (BAN) => Morphine-6-glucuronide. Morphine + UDP-glucuronate <=> Morphine-6-glucuronide + UDP (R08263, EC 2.4.1.17). Catalysed by glucuronosyltransferase: 105193456, 105196490, 105197697, 105198755, 105199864, 105200780, 105200783, 105200784, 105201312, 105201745, 105203837, 105204703, Ugt50B3, 120356776, 120357471.
* Codeine (USP) => Codeine-6-glucuronide. UDP-glucuronate + Codeine <=> UDP + Codeine-6-glucuronide (R08261, EC 2.4.1.17). Catalysed by glucuronosyltransferase: 105193456, 105196490, 105197697, 105198755, 105199864, 105200780, 105200783, 105200784, 105201312, 105201745, 105203837, 105204703, Ugt50B3, 120356776, 120357471.
* Aldophosphamide => 4-Glutathionyl cyclophosphamide. Aldophosphamide + Glutathione <=> 4-Glutathionyl cyclophosphamide + H2O (R08280, EC 2.5.1.18). Catalysed by glutathione S-transferase: 105195113, 105195447, 105200535, gfzf (105201720), 105202739, 105203823, 105207856; prostaglandin-H2 D-isomerase / glutathione transferase: 105197561, 105199993, 105200000, 105200001, 105202328.
* Aldophosphamide => Alcophosphamide. Aldophosphamide + NADH + H+ <=> Alcophosphamide + NAD+ (R08281, EC 1.1.1.1). Catalysed by S-(hydroxymethyl)glutathione dehydrogenase / alcohol dehydrogenase: Fdh (105194743).
* 2-Phenyl-1,3-propanediol monocarbamate => 3-Carbamoyl-2-phenylpropionaldehyde. 2-Phenyl-1,3-propanediol monocarbamate + NAD+ <=> 3-Carbamoyl-2-phenylpropionaldehyde + NADH + H+ (R08306, EC 1.1.1.1). Catalysed by S-(hydroxymethyl)glutathione dehydrogenase / alcohol dehydrogenase: Fdh.
* 4-Hydroxy-5-phenyltetrahydro-1,3-oxazin-2-one => 5-Phenyl-1,3-oxazinane-2,4-dione. 4-Hydroxy-5-phenyltetrahydro-1,3-oxazin-2-one + NAD+ <=> 5-Phenyl-1,3-oxazinane-2,4-dione + NADH + H+ (R08310, EC 1.1.1.1). Catalysed by S-(hydroxymethyl)glutathione dehydrogenase / alcohol dehydrogenase: Fdh.

Name of this pathway: Drug metabolism - cytochrome P450 - Solenopsis invicta (red fire ant)
KEGG pathway soc00982
Class: Metabolism > Xenobiotics biodegradation and metabolism
